Organism: marine gamma proteobacterium HTCC2143. Proteins placed by automatic annotation (unreviewed entries).

Sub-pathway: precorrin-2 from uroporphyrinogen III
Step 1 of 1: uroporphyrinogen-III C-methyltransferase (EC 2.1.1.107); precorrin-2 dehydrogenase (EC 1.3.1.76); sirohydrochlorin ferrochelatase (EC 4.99.1.4). Genes: cysG (GP2143_06195, A0YBT9)
  uroporphyrinogen III + 2 S-adenosyl-L-methionine = precorrin-2 + 2 S-adenosyl-L-homocysteine + H(+) [RHEA:32459]
  precorrin-2 + NAD(+) = sirohydrochlorin + NADH + 2 H(+) [RHEA:15613]
  siroheme + 2 H(+) = sirohydrochlorin + Fe(2+) [RHEA:24360]

Not placed at a step:
Other members. Genes: GP2143_09947 (A0YDM6)

Pathway: siroheme biosynthesis (porphyrin-containing compound metabolism) in marine gamma proteobacterium HTCC2143.
